A KEGG organism pathway
Organism: Candidatus Kinetoplastidibacterium desouzai (Prokaryotes > Bacteria > Betaproteobacteria > Kinetoplastidibacterium)
Projected from a reference pathway through KEGG orthologs, so not all of it need apply to this organism.

[Reactions]
* D-Glucose 1-phosphate => UDP-glucose. UTP + D-Glucose 1-phosphate <=> Diphosphate + UDP-glucose (R00289, EC 2.7.7.9). Catalysed by UTP--glucose-1-phosphate uridylyltransferase: CDSE_0835.
* D-Ribulose 5-phosphate <=> D-Xylulose 5-phosphate (R01529, EC 5.1.3.1). Catalysed by ribulose-phosphate 3-epimerase: CDSE_0255.

The pathway described above: Pentose and glucuronate interconversions - Candidatus Kinetoplastidibacterium desouzai
KEGG pathway kde00040
Class: Metabolism > Carbohydrate metabolism
